IMP biosynthesis via salvage pathway in Bifidobacterium scardovii

Class: Purine metabolism. Proteins placed by automatic annotation (unreviewed entries).

Sub-pathway: IMP from hypoxanthine
Step 1 of 1: hypoxanthine phosphoribosyltransferase (EC 2.4.2.8). Genes: BSCA_2229 (A0A087D7N1)
  IMP + diphosphate = hypoxanthine + 5-phospho-alpha-D-ribose 1-diphosphate [RHEA:17973]
  GMP + diphosphate = guanine + 5-phospho-alpha-D-ribose 1-diphosphate [RHEA:25424]
